model_VN_M9_vio-fad (27410/group-assignment-2021-group_1_vibrio_natriegens_2021): Transport, extracellular
Organism: Vibrio natriegens NBRC 15636 = ATCC 14048 = DSM 759
51 reactions and 53 genes.
The model file names no subsystems; reactions are grouped by the subsystem or pathway that their identifiers have in BiGG, VMH, KEGG or MetaCyc, so a group may be only a fragment of its pathway.

- Acetaldehyde [extracellular space] <-> Acetaldehyde [cytosol]. Acetaldehyde reversible transport, spontaneous (no gene).
- Phosphoenolpyruvate [cytosol] + N-Acetyl-D-mannosamine [extracellular space] -> N-Acetyl-D-mannosamine 6-phosphate [cytosol] + Pyruvate [cytosol]. N-acetyl-D-mannosamine transport via PTS, encoded by WP_005382043.1 and WP_020333346.1.
- Adenine [extracellular space] + H+ [extracellular space] -> Adenine [cytosol] + H+ [cytosol]. Adenine transport in via proton symport, encoded by WP_014230556.1.
- L-Alanine [extracellular space] + H+ [extracellular space] <-> L-Alanine [cytosol] + H+ [cytosol]. L alanine reversible transport via proton symport, encoded by WP_014230840.1 or WP_020333658.1 or WP_020335983.1.
- L-Alanine [extracellular space] + Sodium [extracellular space] -> L-Alanine [cytosol] + Sodium [cytosol]. Alanine-Sodium symporter, encoded by WP_020336373.1.
- L-Arginine [extracellular space] + H+ [extracellular space] -> L-Arginine [cytosol] + H+ [cytosol]. L arganine reversible transport via proton symport, encoded by WP_152490621.1.
- L-Arginine [extracellular space] <-> L-Arginine [cytosol]. ARGtiDF, encoded by WP_152490621.1.
- L-Aspartate [extracellular space] + 3 H+ [extracellular space] -> L-Aspartate [cytosol] + 3 H+ [cytosol]. L-asparate transport via proton symport (3 H), encoded by WP_014234181.1.
- Choline [extracellular space] + H+ [extracellular space] <-> Choline [cytosol] + H+ [cytosol]. Choline transport via proton symport, encoded by WP_014234588.1.
- CO2 [extracellular space] <-> CO2 [cytosol]. CO2 transporter via diffusion, spontaneous (no gene).
- Deoxyadenosine [extracellular space] + H+ [extracellular space] -> Deoxyadenosine [cytosol] + H+ [cytosol]. Deoxyadenosine transport in via proton symport, encoded by WP_014232868.1.
- Deoxycytidine [extracellular space] + H+ [extracellular space] -> Deoxycytidine [cytosol] + H+ [cytosol]. Deoxycytidine transport in via proton symport, encoded by WP_014232868.1.
- H+ [extracellular space] + D-Lactate [extracellular space] <-> H+ [cytosol] + D-Lactate [cytosol]. D lactate transport via proton symport, encoded by WP_020333435.1.
- ATP [cytosol] + H2O [cytosol] + Deoxyribose [extracellular space] -> ADP [cytosol] + H+ [cytosol] + Phosphate [cytosol] + Deoxyribose [cytosol]. Deoxyribose transport via ABC system, encoded by WP_020333160.1 and WP_020333162.1 and WP_020333163.1.
- Deoxyuridine [extracellular space] + H+ [extracellular space] -> Deoxyuridine [cytosol] + H+ [cytosol]. Deoxyuridine transport in via proton symport, encoded by WP_014232868.1.
- Formate [extracellular space] <-> Formate [cytosol]. Formate transport via diffusion, encoded by WP_014231503.1.
- Phosphoenolpyruvate [cytosol] + D-Fructose [extracellular space] -> D-Fructose 6-phosphate [cytosol] + Pyruvate [cytosol]. Fructose transport via PEP:Pyr PTS (f6p generating), encoded by WP_005382043.1 and WP_020333346.1.
- L-Fucose [extracellular space] + H+ [extracellular space] <-> L-Fucose [cytosol] + H+ [cytosol]. L-fucose transport via proton symport, no gene assigned.
- Fumarate [extracellular space] + 3 H+ [extracellular space] -> Fumarate [cytosol] + 3 H+ [cytosol]. Fumarate transport via proton symport (3 H), encoded by WP_014234181.1 or WP_020334755.1.
- D-Glyceraldehyde [extracellular space] <-> D-Glyceraldehyde [cytosol]. Glyceraldehyde facilitated diffusion, encoded by WP_020334318.1.
- Glycerol [cytosol] <-> Glycerol [extracellular space]. Glycerol transport via channel, encoded by WP_020334318.1.
- Glycine [extracellular space] + H+ [extracellular space] <-> Glycine [cytosol] + H+ [cytosol]. Glycine reversible transport via proton symport, encoded by WP_014230840.1.
- Guanine [extracellular space] + H+ [extracellular space] -> Guanine [cytosol] + H+ [cytosol]. Guanine reversible transport via proton symport, encoded by WP_014230556.1.
- H2O [extracellular space] <-> H2O [cytosol]. H2O transport via diffusion, encoded by WP_020334558.1 (can also be spontaneous).
- Hydrogen sulfide [extracellular space] <-> Hydrogen sulfide [cytosol]. H2St, spontaneous (no gene).
- H+ [extracellular space] + Indole [extracellular space] <-> H+ [cytosol] + Indole [cytosol]. Indole transport via proton symport, reversible, encoded by WP_020333498.1.
- H+ [extracellular space] + Potassium [extracellular space] -> H+ [cytosol] + Potassium [cytosol]. Potassium reversible transport  via proton symport, encoded by WP_014230441.1 or WP_020333548.1 or WP_020336127.1 or (WP_020336127.1 and WP_020336128.1).
- H+ [extracellular space] + Lactose [extracellular space] <-> H+ [cytosol] + Lactose [cytosol]. Lactose transport via proton symport, no gene assigned.
- L-Lysine [extracellular space] <-> L-Lysine [cytosol]. LYStiDF, encoded by WP_152490621.1.
- 3 H+ [extracellular space] + L-Malate [extracellular space] -> 3 H+ [cytosol] + L-Malate [cytosol]. Malate transport via proton symport (3 H), encoded by WP_014234181.1.
- 2-Oxoglutarate [cytosol] + L-Malate [extracellular space] <-> L-Malate [cytosol] + 2-Oxoglutarate [extracellular space]. Alpha ketoglutaratemalate transporter, encoded by WP_020334774.1.
- 2-Oxoglutarate [extracellular space] + H+ [extracellular space] <-> 2-Oxoglutarate [cytosol] + H+ [cytosol]. 2 oxoglutarate reversible transport via symport, encoded by WP_020334774.1.
- ATP [cytosol] + H2O [cytosol] + Maltopentaose [extracellular space] -> ADP [cytosol] + H+ [cytosol] + Maltopentaose [cytosol] + Phosphate [cytosol]. Maltopentaose transport via ABC system, encoded by WP_014234862.1 and WP_014234864.1 and WP_014234865.1 and WP_014235001.1 and WP_020335420.1.
- ATP [cytosol] + H2O [cytosol] + Maltotetraose [extracellular space] -> ADP [cytosol] + H+ [cytosol] + Maltotetraose [cytosol] + Phosphate [cytosol]. Maltotetraose transport via ABC system (EC 3.6.3), encoded by WP_014234862.1 and WP_014234864.1 and WP_014234865.1 and WP_014235001.1 and WP_020335420.1.
- Sodium [cytosol] + H+ [extracellular space] -> H+ [cytosol] + Sodium [extracellular space]. Sodium proton antiporter  HNA is 11, encoded by WP_020333664.1 or WP_020334217.1 or WP_020336031.1 or WP_020336032.1 or WP_020336033.1 or WP_020336034.1 or WP_020336035.1 or WP_020336216.1 or WP_020336281.1 or WP_031779262.1 or (WP_020336032.1 and WP_031779262.1) or (WP_020336034.1 and WP_031779262.1) or (WP_020336032.1 and WP_020336034.1 and WP_031779262.1).
- 2 Sodium [cytosol] + 3 H+ [extracellular space] -> 3 H+ [cytosol] + 2 Sodium [extracellular space]. Sodium proton antiporter (H:NA is 1.5), encoded by WP_014232509.1 or WP_014232548.1.
- Ammonium [extracellular space] <-> Ammonium [cytosol]. Ammonia reversible transport, encoded by WP_014232922.1 (can also be spontaneous).
- O2 [extracellular space] <-> O2 [cytosol]. O2 transport  diffusion, spontaneous (no gene).
- H+ [extracellular space] + Phosphate [extracellular space] <-> H+ [cytosol] + Phosphate [cytosol]. Phosphate reversible transport via symport, encoded by WP_014230764.1 or WP_014231749.1 or WP_020336191.1.
- Sodium [extracellular space] + (R)-Pantothenate [extracellular space] <-> Sodium [cytosol] + (R)-Pantothenate [cytosol]. Pantothenate sodium symporter, encoded by WP_020333170.1.
- H+ [extracellular space] + L-Proline [extracellular space] <-> H+ [cytosol] + L-Proline [cytosol]. L proline reversible transport via proton symport, encoded by WP_020333858.1 or WP_020335025.1.
- Sodium [extracellular space] + L-Proline [extracellular space] -> Sodium [cytosol] + L-Proline [cytosol]. Na+/Proline-L symporter, encoded by WP_020333858.1 or WP_020335025.1.
- Sodium [extracellular space] + L-Serine [extracellular space] -> Sodium [cytosol] + L-Serine [cytosol]. L-serine via sodium symport, encoded by WP_014234994.1.
- 3 H+ [extracellular space] + Succinate [extracellular space] -> 3 H+ [cytosol] + Succinate [cytosol]. Succintate transport via proton symport (3 H), encoded by WP_014234181.1.
- H+ [extracellular space] + Succinate [extracellular space] <-> H+ [cytosol] + Succinate [cytosol]. Succinate transport via proton symport, encoded by WP_020333679.1 or WP_020334774.1.
- Sodium [extracellular space] + L-Threonine [extracellular space] -> Sodium [cytosol] + L-Threonine [cytosol]. L-threonine  via sodium symport, encoded by WP_014234994.1.
- Uracil [extracellular space] <-> Uracil [cytosol]. Uracil transport via facilated diffusion, encoded by WP_014232730.1.
- Urea [extracellular space] <-> Urea [cytosol]. Urea transport via facilitate diffusion, encoded by WP_020334318.1.
- H+ [extracellular space] + Uridine [extracellular space] -> H+ [cytosol] + Uridine [cytosol]. Uridine transport in via proton symport, encoded by WP_014232868.1.
- Ornithine [extracellular space] <-> Ornithine [cytosol]. Ornithine transport via diffusion, encoded by WP_152490621.1.
- Ornithine [cytosol] + Putrescine [extracellular space] <-> Putrescine [cytosol] + Ornithine [extracellular space]. Putrescine/ornithine antiporter, encoded by WP_020333513.1.

Genes: WP_005382043.1, WP_020333346.1, WP_014230556.1, WP_020334774.1, WP_014230840.1, WP_020333658.1, WP_020335983.1, WP_020336373.1, WP_152490621.1, WP_014234181.1, WP_014234588.1, WP_014232868.1, WP_020333435.1, WP_020333160.1, WP_020333162.1, WP_020333163.1, WP_014231503.1, WP_020334755.1, WP_020334318.1, WP_020334558.1, WP_020333498.1, WP_014230441.1, WP_020333548.1, WP_020336127.1, WP_020336128.1, WP_014234862.1, WP_014234864.1, WP_014234865.1, WP_014235001.1, WP_020335420.1, WP_020333664.1, WP_020334217.1, WP_020336031.1, WP_020336032.1, WP_020336033.1, WP_020336034.1, WP_020336035.1, WP_020336216.1, WP_020336281.1, WP_031779262.1, WP_014232509.1, WP_014232548.1, WP_014232922.1, WP_014230764.1, WP_014231749.1, WP_020336191.1, WP_020333170.1, WP_020333858.1, WP_020335025.1, WP_020333513.1, WP_014234994.1, WP_020333679.1, WP_014232730.1